Chorismate biosynthesis in Chlamydomonas schloesseri

Class: Metabolic intermediate biosynthesis. Proteins placed by automatic annotation (unreviewed entries).

Sub-pathway: chorismate from D-erythrose 4-phosphate and phosphoenolpyruvate
Step 1 of 7: 3-deoxy-7-phosphoheptulonate synthase (EC 2.5.1.54). Genes: HYH02_005231 (A0A835WM06)
  D-erythrose 4-phosphate + phosphoenolpyruvate + H2O = 7-phospho-2-dehydro-3-deoxy-D-arabino-heptonate + phosphate [RHEA:14717]
Step 5 of 7: shikimate kinase (EC 2.7.1.71). Genes: HYH02_006123 (A0A835WJD8)
  shikimate + ATP = 3-phosphoshikimate + ADP + H(+) [RHEA:13121]
Step 6 of 7: 3-phosphoshikimate 1-carboxyvinyltransferase (EC 2.5.1.19). Genes: HYH02_006946 (A0A835WIN6)
  3-phosphoshikimate + phosphoenolpyruvate = 5-O-(1-carboxyvinyl)-3-phosphoshikimate + phosphate [RHEA:21256]
Step 7 of 7: chorismate synthase (EC 4.2.3.5). Genes: HYH02_000613 (A0A836BD17)
  5-O-(1-carboxyvinyl)-3-phosphoshikimate = chorismate + phosphate [RHEA:21020]

Not placed at a step:
Other members. Genes: HYH02_002663 (A0A836BAU5)
